DNA replication in Sphingobacterium zhuxiongii

Class: Genetic information processing. Proteins placed by automatic annotation (unreviewed entries).

Member: ribonucleoside-diphosphate reductase (EC 1.17.4.1). Genes: nrdE (GFH32_14900, A0A5Q0QDD7), nrdF (GFH32_14905, A0A5Q0QE34)
  a 2'-deoxyribonucleoside 5'-diphosphate + [thioredoxin]-disulfide + H2O = a ribonucleoside 5'-diphosphate + [thioredoxin]-dithiol [RHEA:23252]
